# Thiamine metabolism - Streptomyces okerensis
KEGG pathway soke00730
Organism: Streptomyces okerensis (Prokaryotes > Bacteria > Actinomycetota > Streptomyces)
Genes are placed on KEGG's reference pathway by orthology. The organism may not use every step.
Only part of this genome's gene assignments is listed here.
Class: Metabolism > Metabolism of cofactors and vitamins

[Thiamine biosynthesis, archaea, AIR (+ NAD+) => TMP/TPP (module M00896, partly present)]
(1) Glycine + NAD+ => ADP-5-ethyl-4-methylthiazole-2-carboxylate. Reaction R12026.
(2) ADP-5-ethyl-4-methylthiazole-2-carboxylate => 2-(2-Carboxy-4-methylthiazol-5-yl)ethyl phosphate. Reaction R10711.
(3) New starting compound: Aminoimidazole ribotide => 4-Amino-2-methyl-5-(phosphooxymethyl)pyrimidine. Aminoimidazole ribotide + S-Adenosyl-L-methionine <=> 4-Amino-2-methyl-5-(phosphooxymethyl)pyrimidine + 5'-Deoxyadenosine + L-Methionine + Formate + CO (R03472, EC 4.1.99.17). Catalysed by phosphomethylpyrimidine synthase: thiC (ACE1N8_17275).
(4) 4-Amino-2-methyl-5-(phosphooxymethyl)pyrimidine => 4-Amino-5-hydroxymethyl-2-methylpyrimidine diphosphate. Reaction R04509.
(5) 4-Amino-5-hydroxymethyl-2-methylpyrimidine diphosphate + 2-(2-Carboxy-4-methylthiazol-5-yl)ethyl phosphate => Thiamin monophosphate. 4-Amino-5-hydroxymethyl-2-methylpyrimidine diphosphate + 2-(2-Carboxy-4-methylthiazol-5-yl)ethyl phosphate <=> Thiamin monophosphate + Diphosphate + CO2 (R10712, EC 2.5.1.3). Catalysed by thiamine-phosphate pyrophosphorylase: thiE (ACE1N8_09195).
(6) Thiamin monophosphate => Thiamin diphosphate. ATP + Thiamin monophosphate <=> ADP + Thiamin diphosphate (R00617, EC 2.7.4.16). Catalysed by thiamine-monophosphate kinase: ACE1N8_25580.

[Further reactions]
Glycine => Iminoglycine. Glycine + Oxygen <=> Iminoglycine + Hydrogen peroxide (R07463, EC 1.4.3.19). Catalysed by glycine oxidase: thiO (ACE1N8_09215).
Thiamin monophosphate => Thiamine. Thiamin monophosphate + H2O <=> Thiamine + Orthophosphate (R02135, EC 3.1.3.100). Catalysed by ribosome biogenesis GTPase / thiamine phosphate phosphatase: rsgA (ACE1N8_23500), rsgA (ACE1N8_29095).
4-Amino-5-hydroxymethyl-2-methylpyrimidine diphosphate + 4-Methyl-5-(2-phosphooxyethyl)thiazole => Thiamin monophosphate. 4-Amino-5-hydroxymethyl-2-methylpyrimidine diphosphate + 4-Methyl-5-(2-phosphooxyethyl)thiazole <=> Diphosphate + Thiamin monophosphate (R03223, EC 2.5.1.3). Catalysed by thiamine-phosphate pyrophosphorylase: thiE.
Thiamin diphosphate => Thiamin monophosphate. Thiamin diphosphate + H2O <=> Thiamin monophosphate + Orthophosphate (R00615, EC 3.6.1.-). Catalysed by ribosome biogenesis GTPase / thiamine phosphate phosphatase: rsgA.
D-Glyceraldehyde 3-phosphate + Pyruvate => 1-Deoxy-D-xylulose 5-phosphate. Pyruvate + D-Glyceraldehyde 3-phosphate <=> 1-Deoxy-D-xylulose 5-phosphate + CO2 (R05636, EC 2.2.1.7). Catalysed by 1-deoxy-D-xylulose-5-phosphate synthase: dxs (ACE1N8_28310), dxs (ACE1N8_31325).
